# Phytohormone action > signalling peptides > CRP (cysteine-rich-peptide) category > EPF/EPFL-peptide activity > EPF/EPFL-precursor polypeptide

Organism: Lotus japonicus
Source: MapMan bin assignment (MapMan store resource 543)

Genes assigned to this bin (13):
- lotjagi4g1v0090900
- lotjagi2g1v0460000
- lotjagi3g1v0036700
- lotjagi1g1v0107800
- lotjagi3g1v0442600
- lotjagi3g1v0049900
- lotjagi1g1v0594100
- lotjagi3g1v0422500
- lotjagi2g1v0412700
- lotjagi3g1v0027200
- lotjagi6g1v0092600
- lotjagi4g1v0271900_lc
- lotjagi5g1v0310800

Identifier: 11.10.2.3.1
Parent bin: Phytohormone action > signalling peptides > CRP (cysteine-rich-peptide) category > EPF/EPFL-peptide activity
